# Amino sugar and nucleotide sugar metabolism - Loigolactobacillus coryniformis subsp. torquens
KEGG pathway lcy00520
Organism: Loigolactobacillus coryniformis subsp. torquens (Prokaryotes > Bacteria > Bacilli > Loigolactobacillus)
Derived from the reference map by orthology, which does not show that the pathway is active here.
Class: Metabolism > Glycan biosynthesis and metabolism

## UDP-MurNAc biosynthesis, Fru-6P => UDP-MurNAc (module M00995, complete in this genome)
Step 1: D-Fructose 6-phosphate => D-Glucosamine 6-phosphate. L-Glutamine + D-Fructose 6-phosphate <=> L-Glutamate + D-Glucosamine 6-phosphate (R00768, EC 2.6.1.16). Catalysed by glutamine---fructose-6-phosphate transaminase (isomerizing): LC20004_04885.
Step 2: D-Glucosamine 6-phosphate <=> alpha-D-Glucosamine 1-phosphate. alpha-D-Glucosamine 1-phosphate <=> D-Glucosamine 6-phosphate (R02060, EC 5.4.2.10). Catalysed by phosphoglucosamine mutase: LC20004_04875.
Step 3: alpha-D-Glucosamine 1-phosphate => N-Acetyl-alpha-D-glucosamine 1-phosphate. Acetyl-CoA + alpha-D-Glucosamine 1-phosphate <=> CoA + N-Acetyl-alpha-D-glucosamine 1-phosphate (R05332, EC 2.3.1.157). Catalysed by bifunctional UDP-N-acetylglucosamine pyrophosphorylase / glucosamine-1-phosphate N-acetyltransferase: LC20004_02600.
Step 4: N-Acetyl-alpha-D-glucosamine 1-phosphate => UDP-N-acetyl-alpha-D-glucosamine. UTP + N-Acetyl-alpha-D-glucosamine 1-phosphate <=> Diphosphate + UDP-N-acetyl-alpha-D-glucosamine (R00416, EC 2.7.7.23). Catalysed by bifunctional UDP-N-acetylglucosamine pyrophosphorylase / glucosamine-1-phosphate N-acetyltransferase: LC20004_02600.
Step 5: UDP-N-acetyl-alpha-D-glucosamine => UDP-N-acetyl-3-(1-carboxyvinyl)-D-glucosamine. Phosphoenolpyruvate + UDP-N-acetyl-alpha-D-glucosamine <=> UDP-N-acetyl-3-(1-carboxyvinyl)-D-glucosamine + Orthophosphate (R00660, EC 2.5.1.7). Catalysed by UDP-N-acetylglucosamine 1-carboxyvinyltransferase: LC20004_02655, LC20004_06110.
Step 6: UDP-N-acetyl-3-(1-carboxyvinyl)-D-glucosamine => UDP-N-acetylmuramate. UDP-N-acetylmuramate + NAD+ <=> UDP-N-acetyl-3-(1-carboxyvinyl)-D-glucosamine + NADH + H+ (R03191, EC 1.3.1.98). Catalysed by UDP-N-acetylmuramate dehydrogenase: LC20004_04800. Alternatively: UDP-N-acetylmuramate + NADP+ <=> UDP-N-acetyl-3-(1-carboxyvinyl)-D-glucosamine + NADPH + H+ (R03192, EC 1.3.1.98). Catalysed by UDP-N-acetylmuramate dehydrogenase: LC20004_04800.

## UDP-Glc biosynthesis, Glc => UDP-Glc (module M00549, complete in this genome)
Step 1: alpha-D-Glucose => alpha-D-Glucose 6-phosphate. ATP + alpha-D-Glucose <=> ADP + alpha-D-Glucose 6-phosphate (R01786, EC 2.7.1.2). Catalysed by glucokinase: LC20004_08820.
Step 2: alpha-D-Glucose 6-phosphate <=> D-Glucose 1-phosphate. D-Glucose 1-phosphate <=> alpha-D-Glucose 6-phosphate (R00959, EC 5.4.2.2). Catalysed by phosphoglucomutase: LC20004_10875.
Step 3: D-Glucose 1-phosphate <=> UDP-glucose. UTP + D-Glucose 1-phosphate <=> Diphosphate + UDP-glucose (R00289, EC 2.7.7.9). Catalysed by UTP--glucose-1-phosphate uridylyltransferase: LC20004_03045, LC20004_05895.

## UDP-Gal biosynthesis, Gal => UDP-Gal (module M00554, complete in this genome)
Step 1: alpha-D-Galactose => alpha-D-Galactose 1-phosphate. ATP + alpha-D-Galactose <=> ADP + alpha-D-Galactose 1-phosphate (R01092, EC 2.7.1.6). Catalysed by galactokinase: LC20004_12440.
Step 2: alpha-D-Galactose 1-phosphate <=> UDP-alpha-D-galactose. UDP-glucose + alpha-D-Galactose 1-phosphate <=> D-Glucose 1-phosphate + UDP-alpha-D-galactose (R00955, EC 2.7.7.12). Catalysed by UDPglucose--hexose-1-phosphate uridylyltransferase: LC20004_12430.

## UDP-Galf biosynthesis, UDP-Glc => UDP-Galf (module M01004, complete in this genome)
Step 1: UDP-glucose <=> UDP-alpha-D-galactose (R00291, EC 5.1.3.2). Catalysed by UDP-glucose 4-epimerase: LC20004_01975, LC20004_12435.
Step 2: UDP-alpha-D-galactose <=> UDP-alpha-D-galactofuranose (R00505, EC 5.4.99.9). Catalysed by UDP-galactopyranose mutase: LC20004_12610.

## Further reactions
- D-Fructose 6-phosphate <=> D-Mannose 6-phosphate. D-Mannose 6-phosphate <=> D-Fructose 6-phosphate (R00772, EC 5.3.1.8). Catalysed by mannose-6-phosphate isomerase: LC20004_06020.
- D-Glucosamine 6-phosphate => D-Fructose 6-phosphate. D-Glucosamine 6-phosphate + H2O <=> D-Fructose 6-phosphate + Ammonia (R00765, EC 3.5.99.6). Catalysed by glucosamine-6-phosphate deaminase: LC20004_04445.
- N-Acetyl-D-mannosamine 6-phosphate <=> N-Acetyl-D-glucosamine 6-phosphate. N-Acetyl-D-glucosamine 6-phosphate <=> N-Acetyl-D-mannosamine 6-phosphate (R02087, EC 5.1.3.9). Catalysed by N-acylglucosamine-6-phosphate 2-epimerase: LC20004_14195.
- N-Acetyl-D-glucosamine 6-phosphate => D-Glucosamine 6-phosphate. N-Acetyl-D-glucosamine 6-phosphate + H2O <=> D-Glucosamine 6-phosphate + Acetate (R02059, EC 3.5.1.25). Catalysed by N-acetylglucosamine-6-phosphate deacetylase: LC20004_12670.
- N-Acetyl-D-glucosamine => N-Acetyl-D-glucosamine 6-phosphate. Protein N(pi)-phospho-L-histidine + N-Acetyl-D-glucosamine <=> Protein histidine + N-Acetyl-D-glucosamine 6-phosphate (R05199, EC 2.7.1.193). Catalysed by sugar PTS system EIIA component: LC20004_00450.
- N-Acetylmuramate => N-Acetylmuramic acid 6-phosphate. N-Acetylmuramate + Protein N(pi)-phospho-L-histidine <=> N-Acetylmuramic acid 6-phosphate + Protein histidine (R08559, EC 2.7.1.192). Catalysed by sugar PTS system EIIA component: LC20004_00450.
- alpha-D-Glucose 6-phosphate <=> beta-D-Fructose 6-phosphate (R02740, EC 5.3.1.9). Catalysed by glucose-6-phosphate isomerase: pgi (LC20004_10180).
- alpha-D-Glucose 6-phosphate <=> D-Fructose 6-phosphate (R13199, EC 5.3.1.9). Catalysed by glucose-6-phosphate isomerase: pgi.
- D-Glucose 1-phosphate <=> ADP-glucose. ATP + D-Glucose 1-phosphate <=> Diphosphate + ADP-glucose (R00948, EC 2.7.7.27). Catalysed by glucose-1-phosphate adenylyltransferase: LC20004_12985, LC20004_12990.
- D-Glucose 1-phosphate => dTDP-glucose. dTTP + D-Glucose 1-phosphate <=> Diphosphate + dTDP-glucose (R02328, EC 2.7.7.24). Catalysed by glucose-1-phosphate thymidylyltransferase: LC20004_12645.
- UDP-L-arabinose <=> UDP-L-arabinofuranose (R09009, EC 5.4.99.9). Catalysed by UDP-galactopyranose mutase: LC20004_12610.
- D-Mannose => D-Mannose 6-phosphate. Protein N(pi)-phospho-L-histidine + D-Mannose <=> Protein histidine + D-Mannose 6-phosphate (R02630, EC 2.7.1.191). Catalysed by mannose PTS system EIIA component: LC20004_12495; mannose PTS system EIIAB component: LC20004_12485, LC20004_12490; mannose PTS system EIIC component: LC20004_12480; mannose PTS system EIID component: LC20004_12475.
- D-Fructose => D-Fructose 6-phosphate. ATP + D-Fructose <=> ADP + D-Fructose 6-phosphate (R00760, EC 2.7.1.4). Catalysed by fructokinase: LC20004_10355.
- D-Glucose => alpha-D-Glucose 6-phosphate. Protein N(pi)-phospho-L-histidine + D-Glucose <=> Protein histidine + alpha-D-Glucose 6-phosphate (R02738, EC 2.7.1.199). Catalysed by sugar PTS system EIIA component: LC20004_00450; maltose/glucose PTS system EIICB component: LC20004_00470.

## Modules complete in this genome
- UDP-Glc biosynthesis, Glc => UDP-Glc (M00549)
- UDP-Gal biosynthesis, Gal => UDP-Gal (M00554)
- UDP-GlcNAc biosynthesis, prokaryotes, Fru-6P => UDP-GlcNAc (M00909)
- UDP-MurNAc biosynthesis, Fru-6P => UDP-MurNAc (M00995)
- UDP-Galf biosynthesis, UDP-Glc => UDP-Galf (M01004)
